Hydrogen sulfide biosynthesis in Paracoccus alkanivorans

Class: Sulfur metabolism. Proteins placed by automatic annotation (unreviewed entries).

Sub-pathway: sulfite from sulfate
Step 1 of 3: sulfate adenylyltransferase (EC 2.7.7.4). Genes: cysD (C9E81_09825, A0A3M0MD62)
  sulfate + ATP + H(+) = adenosine 5'-phosphosulfate + diphosphate [RHEA:18133]
Step 1 of 3: sulfate adenylyltransferase (EC 2.7.7.4); adenylyl-sulfate kinase (EC 2.7.1.25). Genes: cysC (C9E81_20670, A0A3M0M751), cysC (C9E81_09820, A0A3M0MCN8)
  sulfate + ATP + H(+) = adenosine 5'-phosphosulfate + diphosphate [RHEA:18133]
  adenosine 5'-phosphosulfate + ATP = 3'-phosphoadenylyl sulfate + ADP + H(+) [RHEA:24152]
